Organism: Actinidia chinensis
Source: MapMan bin assignment (PLAZA 5.0)

Sensing and signalling (14):
Actinidia21493, Actinidia15748, Actinidia24581, Actinidia18030, Actinidia35777, Actinidia03424, Actinidia03355, Actinidia38391, Actinidia14773, Actinidia25984, Actinidia19322, Actinidia22955, Actinidia16618, Actinidia25985

Crosslink (DPC) repair (4):
Actinidia33816, Actinidia11838, Actinidia37163, Actinidia21857

Repair polymerase activities (6):
Actinidia05501, Actinidia35432, Actinidia13307, Actinidia15006, Actinidia04385, Actinidia23644

Homologous recombination repair (40):
Actinidia00813 Actinidia03696 Actinidia03776 Actinidia06861 Actinidia07457 Actinidia07498 Actinidia08237 Actinidia08810 Actinidia09526 Actinidia11455 Actinidia11457 Actinidia12544 Actinidia13583 Actinidia16757 Actinidia16990 Actinidia19476 Actinidia20431 Actinidia20679 Actinidia21081 Actinidia21265 Actinidia21540 Actinidia21541 Actinidia22032 Actinidia22879 Actinidia23089
Actinidia23440 Actinidia27159 Actinidia28996 Actinidia30138 Actinidia30261 Actinidia30302 Actinidia32388 Actinidia33490 Actinidia35238 Actinidia35283 Actinidia35835 Actinidia37539 Actinidia39490 Actinidia40218 Actinidia40428

Nonhomologous end-joining (NHEJ) repair (4):
Actinidia08441 Actinidia02499 Actinidia24207 Actinidia35841

Base excision repair (13):
Actinidia03419, Actinidia06708, Actinidia08791, Actinidia08958, Actinidia09295, Actinidia11698, Actinidia13293, Actinidia15825, Actinidia17731, Actinidia22973, Actinidia36777, Actinidia38590, Actinidia39855

Nucleotide excision repair (28):
Actinidia00838, Actinidia02198, Actinidia03321, Actinidia03480, Actinidia03659, Actinidia05249, Actinidia06194, Actinidia06351, Actinidia06495, Actinidia06684, Actinidia07118, Actinidia07307, Actinidia07464, Actinidia07581, Actinidia08248, Actinidia09142, Actinidia10144, Actinidia17118, Actinidia20246, Actinidia23246, Actinidia24370, Actinidia25162, Actinidia26604, Actinidia28364, Actinidia36072,
Actinidia36495, Actinidia37785, Actinidia38955

Mismatch repair (5):
Actinidia21002, Actinidia24339, Actinidia25844, Actinidia31031, Actinidia34106

Interstrand crosslink (ICL) repair (2):
Actinidia17058, Actinidia37710

Photoreactivation (3):
Actinidia16000, Actinidia08815, Actinidia02084

MapMan bin: DNA damage response
Identifier: 14
Child terms with annotated genes: DNA damage response > DNA damage sensing and signalling (14); DNA damage response > DNA-protein crosslink (DPC) repair (4); DNA damage response > DNA repair polymerase activities (6); DNA damage response > homologous recombination repair (HR) (40); DNA damage response > nonhomologous end-joining (NHEJ) repair (4); DNA damage response > base excision repair (BER) (13); DNA damage response > nucleotide excision repair (NER) (28); DNA damage response > mismatch repair (MMR) (5); DNA damage response > interstrand crosslink (ICL) repair (2); DNA damage response > photoreactivation (3)
